AGORA2 Acinetobacter pittii AP 882: Tetrahydrobiopterin metabolism
Organism: Acinetobacter pittii AP 882
3 reactions and 3 genes.

- 6,7-dihydrobiopterin + H+ + NADH → NAD+ + 5,6,7,8-tetrahydrobiopterin in the cytosol. 6, 7-Dihydropteridine Reductase (EC 1.5.1.34), encoded by Acinetobacter_pittii_AP_882__.RAST.CDS.3293 or Acinetobacter_pittii_AP_882__.RAST.CDS.55.
- GTP + H2O → 7,8-dihydroneopterin 3-triphosphate(4-) + Formate + H+ in the cytosol. GTP Cyclohydrolase I (EC 3.5.4.16), encoded by Acinetobacter_pittii_AP_882__.RAST.CDS.3567.
- 6,7-dihydrobiopterin + H+ + NADPH → NADP+ + 5,6,7,8-tetrahydrobiopterin in the cytosol. NADPH:6, 7-Dihydropteridine Oxidoreductase Ec:1.5.1.34, encoded by Acinetobacter_pittii_AP_882__.RAST.CDS.3293 or Acinetobacter_pittii_AP_882__.RAST.CDS.55.